Menaquinone biosynthesis in Microbacterium saccharophilum

Class: Quinol/quinone metabolism. Proteins placed by automatic annotation (unreviewed entries).

Sub-pathway: menaquinol from 1,4-dihydroxy-2-naphthoate
Step 1 of 2: 1,4-dihydroxy-2-naphthoate polyprenyltransferase (EC 2.5.1.74). Genes: menA (FVP74_08225, A0A5C8HY30)
  an all-trans-polyprenyl diphosphate + 1,4-dihydroxy-2-naphthoate + H(+) = a 2-demethylmenaquinol + CO2 + diphosphate [RHEA:26478]
Step 2 of 2: demethylmenaquinone methyltransferase (EC 2.1.1.163). Genes: menG (FVP74_08265, A0A5C8HZ44)
  a 2-demethylmenaquinol + S-adenosyl-L-methionine = a menaquinol + S-adenosyl-L-homocysteine + H(+) [RHEA:42640]

Not placed at a step:
Member: o-succinylbenzoate synthase (EC 4.2.1.113). Genes: menC (FVP74_08160, A0A5C8I004)
  (1R,6R)-6-hydroxy-2-succinyl-cyclohexa-2,4-diene-1-carboxylate = 2-succinylbenzoate + H2O [RHEA:10196]
Member: 2-succinyl-5-enolpyruvyl-6-hydroxy-3-cyclohexene-1-carboxylic-acid synthase (EC 2.2.1.9). Genes: menD (FVP74_08240, A0A5C8I167)
  isochorismate + 2-oxoglutarate + H(+) = 5-enolpyruvoyl-6-hydroxy-2-succinyl-cyclohex-3-ene-1-carboxylate + CO2 [RHEA:25593]
Member: 1,4-dihydroxy-2-naphthoyl-CoA synthase (EC 4.1.3.36). Genes: menB (FVP74_08210, A0A5C8I014)
  2-succinylbenzoyl-CoA + H(+) = 1,4-dihydroxy-2-naphthoyl-CoA + H2O [RHEA:26562]
Other members. Genes: menC (FVP74_00515, A0A5C8I725)
